MapMan bin: Amino acid metabolism > biosynthesis > glutamate family > glutamate-derived amino acids > proline > alternative pathway
Species: Oryza sativa ssp. japonica
Database: MapMan bin assignment (PLAZA 5.0)
Identifier: 4.1.1.1.4.2
Parent bin: Amino acid metabolism > biosynthesis > glutamate family > glutamate-derived amino acids > proline
Child terms with annotated genes: Amino acid metabolism > biosynthesis > glutamate family > glutamate-derived amino acids > proline > alternative pathway > ornithine aminotransferase (1)

Amino acid metabolism > biosynthesis > glutamate family > glutamate-derived amino acids > proline > alternative pathway > ornithine aminotransferase (1):
- LOC4333554 (ornithine aminotransferase, mitochondrial-like)
